One subsystem of EMBL GEMs Croceicoccus marinus E4A9, a genome-scale metabolic model of Croceicoccus marinus E4A9: 6 reactions and 3 genes.
The model file names no subsystems; reactions are grouped by the subsystem or pathway that their identifiers have in BiGG, VMH, KEGG or MetaCyc, so a group may be only a fragment of its pathway.

- FADH2 + O2 + 4-Hydroxyphenylacetate → FAD + H2O + 3-4-Dihydroxyphenylacetate in the cytosol. 4 hydroxyphenylacetate 3 monooxygenase FADH2 (EC 1.14.14.9), encoded by WP_066846283.1.
- O2 + 3-4-Dihydroxyphenylacetate → H+ + 2-Hydroxy-5-carboxymethylmuconate-Semialdehyde in the cytosol. 3 4 dihydroxyphenylacetate 2 3 dioxygenase (EC 1.13.11.15), no gene assigned.
- H2O + NAD+ + 2-Hydroxy-5-carboxymethylmuconate-Semialdehyde → 2 H+ + NADH + 5-Carboxymethyl-2-hydroxymuconate in the cytosol. 4 carboxy 2 hydroxymuconate 6 semialdehyde dehydrogenase (EC 1.2.1.60), no gene assigned.
- H+ + 5-Carboxy-2-oxohept-3-enedioate → CO2 + 2-Hydroxyhepta-2-4-dienedioate in the cytosol. 5 carboxy 2 oxohept 3 enedioate decarboxylation, encoded by WP_066847836.1 or WP_066849527.1.
- H2O + 2-Hydroxyhepta-2-4-dienedioate → 4-Hydroxy-2-ketopimelate in the cytosol. 2hh24dd hydratase, no gene assigned.
- 4-Hydroxy-2-ketopimelate → Pyruvate + Succinic semialdehyde in the cytosol. 4h2kpi Lyase (EC 4.1.2.52), no gene assigned.

Genes: WP_066846283.1, WP_066847836.1, WP_066849527.1

Subsystem: 4 hydroxyphenylacetate catabolism